A KEGG organism pathway
Organism: Rufibacter radiotolerans (Prokaryotes > Bacteria > Bacteroidota > Rufibacter)
The steps and any description are KEGG's general ones. This genome's genes are matched to them by orthology.
Only part of this genome's gene assignments is listed here.

Genes
* TH63_18810: glycerophosphotransferase [K02851; EC 2.7.8.33, 2.7.8.35]

Name of this pathway: O-Antigen repeat unit biosynthesis - Rufibacter radiotolerans
KEGG pathway ruf00542
Class: Metabolism > Glycan biosynthesis and metabolism
